A KEGG organism pathway
Organism: Burkholderia plantarii ATCC 43733 (Prokaryotes > Bacteria > Betaproteobacteria > Burkholderia)
The steps and any description are KEGG's general ones. This genome's genes are matched to them by orthology.

## Reaction sequence 1
(1) Pimeloyl-[acyl-carrier protein] => 8-Amino-7-oxononanoate. Pimeloyl-[acyl-carrier protein] + L-Alanine <=> 8-Amino-7-oxononanoate + Acyl-carrier protein + CO2 (R10124, EC 2.3.1.47). Catalysed by 8-amino-7-oxononanoate synthase: bpln_1g33230.
(2) New starting compound: Pimeloyl-CoA => 8-Amino-7-oxononanoate. Pimeloyl-CoA + L-Alanine <=> 8-Amino-7-oxononanoate + CoA + CO2 (R03210, EC 2.3.1.47). Catalysed by 8-amino-7-oxononanoate synthase: bpln_1g33230.
(3) 8-Amino-7-oxononanoate => 7,8-Diaminononanoate. S-Adenosyl-L-methionine + 8-Amino-7-oxononanoate <=> S-Adenosyl-4-methylthio-2-oxobutanoate + 7,8-Diaminononanoate (R03231, EC 2.6.1.62). Catalysed by adenosylmethionine---8-amino-7-oxononanoate aminotransferase: bpln_1g33220.
(4) 7,8-Diaminononanoate => Dethiobiotin. ATP + 7,8-Diaminononanoate + CO2 <=> ADP + Orthophosphate + Dethiobiotin (R03182, EC 6.3.3.3). Catalysed by dethiobiotin synthetase: bpln_1g33240.
(5) Dethiobiotin => Biotin. Dethiobiotin + Sulfur donor + 2 S-Adenosyl-L-methionine + 2 e- + 2 H+ <=> Biotin + 2 L-Methionine + 2 5'-Deoxyadenosine (R01078, EC 2.8.1.6). Catalysed by biotin synthase: bpln_1g33250.

## Reaction sequence 2 (genes listed for only part of it)
(1) Malonyl-[acyl-carrier protein] => Malonyl-[acp] methyl ester. S-Adenosyl-L-methionine + Malonyl-[acyl-carrier protein] <=> S-Adenosyl-L-homocysteine + Malonyl-[acp] methyl ester (R09543, EC 2.1.1.197). Catalysed by malonyl-CoA O-methyltransferase: bpln_1g32470.
(2) Malonyl-[acp] methyl ester => 3-Ketoglutaryl-[acp] methyl ester. Malonyl-[acp] methyl ester + Malonyl-[acyl-carrier protein] <=> 3-Ketoglutaryl-[acp] methyl ester + CO2 + Acyl-carrier protein (R10115, EC 2.3.1.179, 2.3.1.41). Catalysed by 3-oxoacyl-[acyl-carrier-protein] synthase I: bpln_1g12470, bpln_1g12510; 3-oxoacyl-[acyl-carrier-protein] synthase II: bpln_1g09500, bpln_1g12500, bpln_1g13590, bpln_1g18830, bpln_1g18840.
(3) 3-Ketoglutaryl-[acp] methyl ester => 3-Hydroxyglutaryl-[acp] methyl ester. 3-Ketoglutaryl-[acp] methyl ester + NADPH + H+ <=> 3-Hydroxyglutaryl-[acp] methyl ester + NADP+ (R10116, EC 1.1.1.100). Catalysed by 3-oxoacyl-[acyl-carrier protein] reductase: bpln_1g09480, bpln_1g12490, bpln_1g17840, bpln_1g18780, bpln_1g21220, bpln_1g23280, bpln_1g27430, bpln_1g28430, bpln_2g04060, bpln_2g15140, bpln_2g19100.
(4) 3-Hydroxyglutaryl-[acp] methyl ester => Enoylglutaryl-[acp] methyl ester. 3-Hydroxyglutaryl-[acp] methyl ester <=> Enoylglutaryl-[acp] methyl ester + H2O (R10117, EC 4.2.1.59). Catalysed by 3-hydroxyacyl-[acyl-carrier-protein] dehydratase: bpln_1g18760, bpln_1g24130.
(5) Enoylglutaryl-[acp] methyl ester => Glutaryl-[acp] methyl ester. Reaction R10118. No gene is listed for this step.
(6) Glutaryl-[acp] methyl ester => 3-Ketopimeloyl-[acp] methyl ester. Glutaryl-[acp] methyl ester + Malonyl-[acyl-carrier protein] <=> 3-Ketopimeloyl-[acp] methyl ester + CO2 + Acyl-carrier protein (R10119, EC 2.3.1.179, 2.3.1.41). Catalysed by 3-oxoacyl-[acyl-carrier-protein] synthase I: bpln_1g12470, bpln_1g12510; 3-oxoacyl-[acyl-carrier-protein] synthase II: bpln_1g09500, bpln_1g12500, bpln_1g13590, bpln_1g18830, bpln_1g18840.
(7) 3-Ketopimeloyl-[acp] methyl ester => 3-Hydroxypimeloyl-[acp] methyl ester. 3-Ketopimeloyl-[acp] methyl ester + NADPH + H+ <=> 3-Hydroxypimeloyl-[acp] methyl ester + NADP+ (R10120, EC 1.1.1.100). Catalysed by 3-oxoacyl-[acyl-carrier protein] reductase: bpln_1g09480, bpln_1g12490, bpln_1g17840, bpln_1g18780, bpln_1g21220, bpln_1g23280, bpln_1g27430, bpln_1g28430, bpln_2g04060, bpln_2g15140, bpln_2g19100.
(8) 3-Hydroxypimeloyl-[acp] methyl ester => Enoylpimeloyl-[acp] methyl ester. 3-Hydroxypimeloyl-[acp] methyl ester <=> Enoylpimeloyl-[acp] methyl ester + H2O (R10121, EC 4.2.1.59). Catalysed by 3-hydroxyacyl-[acyl-carrier-protein] dehydratase: bpln_1g18760, bpln_1g24130.
(9) Enoylpimeloyl-[acp] methyl ester => Pimeloyl-[acyl-carrier protein] methyl ester. Reaction R10122. No gene is listed for this step.
(10) Pimeloyl-[acyl-carrier protein] methyl ester => Pimeloyl-[acyl-carrier protein]. Reaction R09725. No gene is listed for this step.

## Further reactions
  8-Amino-7-(carboxyamino)nonanoate => Dethiobiotin. 8-Amino-7-(carboxyamino)nonanoate + ATP <=> Dethiobiotin + ADP + Orthophosphate (R12934, EC 6.3.3.3). Catalysed by dethiobiotin synthetase: bpln_1g33240.
  Biotin => Biotinyl-5'-AMP. ATP + Biotin <=> Diphosphate + Biotinyl-5'-AMP (R01074, EC 6.3.4.15). Catalysed by BirA family transcriptional regulator, biotin operon repressor / biotin---[acetyl-CoA-carboxylase] ligase: bpln_1g32940.
  Biotinyl-5'-AMP => Holo-[carboxylase]. Biotinyl-5'-AMP + Apo-[carboxylase] <=> AMP + Holo-[carboxylase] (R05145, EC 6.3.4.15). Catalysed by BirA family transcriptional regulator, biotin operon repressor / biotin---[acetyl-CoA-carboxylase] ligase: bpln_1g32940.

Name of this pathway: Biotin metabolism - Burkholderia plantarii ATCC 43733
KEGG pathway bpla00780
Class: Metabolism > Metabolism of cofactors and vitamins

## Modules complete in this genome
  Biotin biosynthesis, pimeloyl-ACP/CoA => biotin (M00123)
